UMP biosynthesis via salvage pathway in Limibacillus halophilus

Class: Pyrimidine metabolism. Proteins placed by automatic annotation (unreviewed entries).

Sub-pathway: UMP from uracil
Step 1 of 1: uracil phosphoribosyltransferase (EC 2.4.2.9). Genes: upp (FHR98_002104, A0A839STZ5)
  UMP + diphosphate = 5-phospho-alpha-D-ribose 1-diphosphate + uracil [RHEA:13017]
